Organism: Pandoraea pnomenusa 3kgm, genome GCF_000590495.2 (Betaproteobacteria); 5 of 11 orthologous groups of one pathway present.

- SsnA, Cytosine deaminase (COG0402; EC 3.5.4.1): U875_RS03135 (WP_023594369.1, 407 aa), U875_RS06915 (WP_023595101.1, 442 aa), U875_RS10810 (WP_023595872.1, 423 aa), U875_RS10835 (WP_023595877.1, 408 aa), U875_RS12350 (WP_023596178.1, 452 aa), U875_RS22995 (WP_023598261.1, 482 aa)
- Upp, Uracil phosphoribosyltransferase (COG0035; EC 2.4.2.9): U875_RS04725 (WP_023594676.1, 216 aa)
- DeoA, Thymidine phosphorylase (COG0213; EC 2.4.2.4): U875_RS11425 (WP_028730855.1, 500 aa)
- NrdB, Ribonucleotide reductase beta subunit (COG0208; EC 1.17.4.1): U875_RS02085 (WP_023594157.1, 383 aa)
- NrdA, Ribonucleotide reductase alpha subunit (COG0209; EC 1.17.4.1): U875_RS02075 (WP_023594155.1, 986 aa), U875_RS11530 (WP_023596018.1, 603 aa)
Not found in this genome: Cdd (COG0295), PyrR (COG2065), Udk (COG0572), Tdk (COG1435), Udp (COG2820), URH1 (COG1957)

Pathway or system: Pyrimidine salvage.
